Pathway: Biosynthesis of various plant secondary metabolites - Caldinitratiruptor microaerophilus
KEGG pathway cmic00999
Organism: Caldinitratiruptor microaerophilus (Prokaryotes > Bacteria > Clostridia > Caldinitratiruptor)
Genes are placed on KEGG's reference pathway by orthology. The organism may not use every step.
Class: Metabolism > Biosynthesis of other secondary metabolites

[Reactions]
L-Methionine => S-Adenosyl-L-methionine. Orthophosphate + Diphosphate + S-Adenosyl-L-methionine <=> ATP + L-Methionine + H2O (R00177, EC 2.5.1.6). Catalysed by S-adenosylmethionine synthetase: metK (caldi_28390).
3-Dehydroshikimate => 3,5-Dehydroshikimate. 3-Dehydroshikimate + NADP+ <=> 3,5-Dehydroshikimate + NADPH + H+ (R12885, EC 1.1.1.25). Catalysed by shikimate dehydrogenase: aroE (caldi_13810).
